Wybutosine-tRNA(Phe) biosynthesis in Solanum tuberosum

Class: tRNA modification. Proteins placed by automatic annotation (unreviewed entries).

Member: tRNA 4-demethylwyosine synthase (AdoMet-dependent) (EC 4.1.3.44). Genes: LOC102581860 (M0ZZQ4)
  N(1)-methylguanosine(37) in tRNA(Phe) + pyruvate + S-adenosyl-L-methionine = 4-demethylwyosine(37) in tRNA(Phe) + 5'-deoxyadenosine + L-methionine + CO2 + H2O [RHEA:36347]
Member: tRNA(Phe) (4-demethylwyosine(37)-C(7)) aminocarboxypropyltransferase (EC 2.5.1.114). Genes: PGSC0003DMG400023367 (M1C562)
  4-demethylwyosine(37) in tRNA(Phe) + S-adenosyl-L-methionine = 4-demethyl-7-[(3S)-3-amino-3-carboxypropyl]wyosine(37) in tRNA(Phe) + S-methyl-5'-thioadenosine + H(+) [RHEA:36355]
Other members. Genes: PGSC0003DMG400023367 (M1C561)
